# Protein translocation > peroxisome > importomer translocation system > receptor monoubiquitination system

Organism: Phyllostachys edulis
Source: MapMan bin assignment (PLAZA 5.0)

Protein translocation > peroxisome > importomer translocation system > receptor monoubiquitination system > ubiquitin conjugating component Pex4 (2):
PH02Gene16941, PH02Gene28828

Protein translocation > peroxisome > importomer translocation system > receptor monoubiquitination system > ubiquitin ligase component Pex12 (2):
PH02Gene24002, PH02Gene19210

Protein translocation > peroxisome > importomer translocation system > receptor monoubiquitination system > membrane anchor component Pex22 (5):
PH02Gene00345, PH02Gene24059, PH02Gene01876, PH02Gene32104, PH02Gene48419

Identifier: 23.4.1.3
Parent bin: Protein translocation > peroxisome > importomer translocation system
Child terms with annotated genes: Protein translocation > peroxisome > importomer translocation system > receptor monoubiquitination system > ubiquitin conjugating component Pex4 (2); Protein translocation > peroxisome > importomer translocation system > receptor monoubiquitination system > ubiquitin ligase component Pex12 (2); Protein translocation > peroxisome > importomer translocation system > receptor monoubiquitination system > membrane anchor component Pex22 (5)
